Pathway: Ribosome biogenesis in eukaryotes - Edwardsiella piscicida EIB202
KEGG pathway etr03008
Organism: Edwardsiella piscicida EIB202 (Prokaryotes > Bacteria > Enterobacteria > Edwardsiella)
The steps and any description are KEGG's general ones. This genome's genes are matched to them by orthology.
Class: Genetic Information Processing > Translation

[Genes]
- rnc (ETAE_2722): ribonuclease III [K03685; EC 3.1.26.3]
- ETAE_0344: conserved hypothetical protein [K13288; EC 3.1.-.-]
